Organism: Candidatus Riesia pediculicola USDA. Proteins placed by automatic annotation (unreviewed entries).

Other members. Genes: acpP (RIEPE_0397, D4G8I5)

Pathway: KDO(2)-lipid A biosynthesis (glycolipid biosynthesis) in Candidatus Riesia pediculicola USDA.
